Exchange and demand reactions in Rickettsia australis str Cutlack
Subsystem of EMBL GEMs Rickettsia australis str Cutlack, a genome-scale metabolic model of Rickettsia australis str Cutlack. It holds 106 reactions.

Boundary reactions, extracellular space, both ways: H2O; H+; 2-Oxobutanoate; L-Leucine; 3-Methylbutanoic acid; 3-Oxoadipate; 4-Aminobenzoate; 4-Hydroxybenzoate; Chloride; L-Arabinose; Acetoacetate; Acetaldehyde; Acetate; N-Acetylneuraminate; Phosphate; Riboflavin; Adenosine; Ammonium; Adenine; 2-Oxoglutarate; L-Malate; D-Alanyl-D-alanine; D-Alanine; L-Threonine; L-Arginine; Cys-Gly; N-Acetyl-D-glucosamine(anhydrous)N-Acetylmuramic acid; D Arabinose; Fe3+; L-Lysine; L-Aspartate; L-Phenylalanine; Potassium; L-Proline; Methanol; Butyrate (n-C4:0); Benzoate; Calcium; Chorismate; Citrate; Magnesium; Mn2+; Co2+; Zinc; Succinate; Formate; Oxalate; CO2; Coenzyme A; Cu2+; O2; L-Glutamate; Phosphoethanolamine KDO(2)-lipid (A); Ethanolamine; Ethanol; H2; Fe2+; Enterochelin; Fe-enterobactin; Fumarate; D-Glucose 1-phosphate; Sn-Glycero-3-phosphoethanolamine; D-Glucuronate; Glyoxylate; Glycerol 3-phosphate; Glycine betaine; Glycolate; Glycerol; Guanosine; Hydrogen sulfide; L-Histidine; Hypoxanthine; L-Isoleucine; Indole; KDO(2)-lipid IV(A); D-Mannose 6-phosphate; Two linked disacharide pentapeptide murein units (uncrosslinked, middle of chain); Two disacharide linked murein units, pentapeptide crosslinked tetrapeptide (A2pm->D-ala) (middle of chain); Three disacharide linked murein units (pentapeptide crosslinked tetrapeptide (A2pm->D-ala) tetrapeptide corsslinked tetrapeptide (A2pm->D-ala)) (middle of chain); Two disacharide linked murein units, tetrapeptide corsslinked tetrapeptide (A2pm->D-ala) (middle of chain); Three disacharide linked murein units (tetrapeptide crosslinked tetrapeptide (A2pm->D-ala) & tetrapeptide corsslinked tetrapeptide (A2pm->D-ala)) (middle of chain); Two linked disacharide pentapeptide and tetrapeptide murein units (uncrosslinked, middle of chain); Two linked disacharide tetrapeptide murein units (uncrosslinked, middle of chain); Two linked disacharide tetrapeptide and tripeptide murein units (uncrosslinked, middle of chain); Two linked disacharide pentapeptide and tripeptide murein units (uncrosslinked, middle of chain); L-Methionine; NMN; Nitrite; UMP; Nitrate; Undecaprenyl diphosphate galactose-rhamnose-mannose-abequose-acetyl; (R)-Pantothenate; Pyruvate; Sulfate; L-Tyrosine; L-Valine; Spermidine; Salmochelin-S4-Fe-III; Salmochelin-S4; Sulfur; Thiamin; Toluene.

Boundary reactions, cytosol, leaves the system: 2-Octaprenyl-6-hydroxyphenol; 5'-deoxyribose; Heme O; Lipoate (protein bound).